Porphyrin and chlorophyll metabolism in Verrucomicrobia bacterium IMCC26134
Subsystem of KBase model GCF_000972765.1, a genome-scale metabolic model of Verrucomicrobia bacterium IMCC26134. It holds 21 reactions and 13 genes.
The model file names no subsystems; reactions are grouped by the subsystem or pathway that their identifiers have in BiGG, VMH, KEGG or MetaCyc, so a group may be only a fragment of its pathway.

reaction | equation | compartment | EC | gene rule | PMID
rxn03384_c0: Uroporphyrinogen I carboxy-lyase | 4 H+ + UroporphyrinogenI <-> 4 CO2 + CoproporphyrinogenI | cytosol | 4.1.1.37 | IMCC26134_RS07470 | -
rxn00029_c0: 5-aminolevulinate hydro-lyase (adding 5-aminolevulinate and cyclizing; porphobilinogen-forming) | 2 5-Aminolevulinate -> 2 H2O + H+ + Porphobilinogen | cytosol | 4.2.1.24 | IMCC26134_RS06120 | -
rxn00060_c0: porphobilinogen:(4-[2-carboxyethyl]-3-[carboxymethyl]pyrrol-2-yl)methyltransferase (hydrolysing) | H2O + 4 Porphobilinogen -> 4 NH3 + Hydroxymethylbilane | cytosol | 2.5.1.61, 4.3.1.8 | IMCC26134_RS07205 | -
rxn02264_c0: Hydroxymethylbilane hydro-lyase(cyclizing) | Hydroxymethylbilane -> H2O + UroporphyrinogenIII | cytosol | 4.2.1.75 | - | -
rxn02288_c0: Uroporphyrinogen-III carboxy-lyase | 4 H+ + UroporphyrinogenIII <-> 4 CO2 + CoproporphyrinogenIII | cytosol | 4.1.1.37 | IMCC26134_RS07470 | -
rxn04704_c0: coproporphyrinogen-III:S-adenosyl-L-methionine oxidoreductase(decarboxylating) | 2 S-Adenosyl-L-methionine + CoproporphyrinogenIII <-> 2 CO2 + 2 L-Methionine + ProtoporphyrinogenIX + 2 5'-Deoxyadenosine | cytosol | 1.3.98.3, 1.3.99.22 | IMCC26134_RS01765 | -
rxn02303_c0: Coproporphyrinogen:oxygen oxidoreductase(decarboxylating) | O2 + 2 H+ + CoproporphyrinogenIII <-> 2 H2O + 2 CO2 + ProtoporphyrinogenIX | cytosol | 1.3.3.3 | IMCC26134_RS07465 | -
rxn02304_c0: Protoporphyrinogen-IX:oxygen oxidoreductase | 3 O2 + 2 ProtoporphyrinogenIX <-> 6 H2O + 2 Protoporphyrin | cytosol | 1.3.3.4 | IMCC26134_RS07475 | -
rxn00224_c0: protoheme ferro-lyase (protoporphyrin-forming) | Protoporphyrin + Fe2+ <-> Heme + 2 H+ | cytosol | 4.99.1.1 | IMCC26134_RS11160 | -
rxn08707_c0: protoheme IX farnesyltransferase | H2O + Heme + Farnesyldiphosphate <-> PPi + H+ + hemeO | cytosol | 2.5.1.- | IMCC26134_RS02305 | -
rxn01629_c0: (S)-4-Amino-5-oxopentanoate 4,5-aminomutase | 5-Aminolevulinate <-> L-Glutamate1-semialdehyde | cytosol | 5.4.3.8 | IMCC26134_RS07500 and IMCC26134_RS04100 | -
rxn06591_c0: L-glutamate-semialdehyde: NADP+ oxidoreductase(L-glutamyl-tRNA(Glu)-forming) | NADPH + H+ + L-Glutamyl-tRNA-Glu <-> NADP + L-Glutamate1-semialdehyde + tRNA-Glu | cytosol | 1.2.1.70 | IMCC26134_RS04130 | -
rxn06937_c0: L-Glutamate:tRNA(Glu) ligase (AMP-forming) | ATP + L-Glutamate + tRNA-Glu -> PPi + AMP + H+ + L-Glutamyl-tRNA-Glu | cytosol | 6.1.1.17, 6.1.1.24 | IMCC26134_RS08515 | -
rxn02056_c0: S-Adenosyl-L-methionine:uroporphyrin-III C-methyltransferase | 2 H+ + Siroheme <-> Sirohydrochlorin + Fe2+ | cytosol | 4.99.1.4 | IMCC26134_RS07200 | -
rxn02897_c0: Nicotinate-nucleotide:dimethylbenzimidazole phospho-D-ribosyltransferase | Nicotinate ribonucleotide + Dimethylbenzimidazole -> H+ + Niacin + alpha-Ribazole 5'-phosphate | cytosol | 2.4.2.21 | - | -
rxn03150_c0: alpha-ribazole 5-phosphate phosphatase | H2O + alpha-Ribazole 5'-phosphate -> Phosphate + alpha-Ribazole | cytosol | 3.1.3.73 | - | -
rxn03538_c0: Adenosylcobalamin 5'-phosphate synthase | alpha-Ribazole + Adenosylcobinamide-GDP -> H+ + GMP + Calomide | cytosol | 2.7.8.26 | - | -
rxn05029_c0: ATP:cobinamide Cobeta-adenosyltransferase | ATP + H+ + Cobinamide -> Triphosphate + Adenosyl cobinamide | cytosol | 2.5.1.17 | - | -
rxn03536_c0: Adenosyl cobinamide kinase | ATP + Adenosyl cobinamide -> ADP + H+ + Adenosyl cobinamide phosphate | cytosol | 2.7.1.156 | - | -
rxn03537_c0: Adenosyl cobinamide phosphate guanyltransferase | GTP + Adenosyl cobinamide phosphate -> PPi + H+ + Adenosylcobinamide-GDP | cytosol | 2.7.7.62 | - | -
rxn02774_c0: S-Adenosyl-L-methionine:uroporphyrin-III C-methyltransferase | NAD + Precorrin 2 -> NADH + 2 H+ + Sirohydrochlorin | cytosol | 1.3.1.76 | - | -